Organism: Danio rerio

Receptors in cell-cell communication lists:
- ptprdb: listed by ConnectomeDB2025; inferred from the human pair; PMID 22357843, 25908590

Ligand: il1rap